beta-Lactam resistance - Paenilisteria newyorkensis
KEGG pathway lnw01501
Organism: Paenilisteria newyorkensis (Prokaryotes > Bacteria > Bacilli > Paenilisteria)
The steps and any description are KEGG's general ones. This genome's genes are matched to them by orthology.
Class: Human Diseases > Drug resistance: antimicrobial

[Interactions and regulation (reference wiring, genes placed by orthology)]
bla/OTR81_07380 [penP] inhibits beta-Lactam antibiotics.
beta-Lactam antibiotics inhibits OTR81_14465 [mrcA], OTR81_08520 [pbp2A] and OTR81_04530 [abcA].
beta-Lactam antibiotics indirectly activates OTR81_03245 [oppA] group (OTR81_03245 [oppA], OTR81_08765 [oppA], OTR81_08770 [oppA], OTR81_15275 [oppA], OTR81_08775 [oppB], OTR81_08780 [oppC], OTR81_08785 [oppD], OTR81_08790 [oppF]).
beta-Lactam antibiotics activates OTR81_02995 [blaR1]/OTR81_05950 [blaR1].
OTR81_02995 [blaR1]/OTR81_05950 [blaR1] inhibits OTR81_02990 [blaI]/OTR81_05945 [blaI].
OTR81_02990 [blaI]/OTR81_05945 [blaI] represses expression of bla/OTR81_07380 [penP].

[Genes]
OTR81_03245: peptide ABC transporter substrate-binding protein [K15580]
OTR81_08765: ABC transporter substrate-binding protein [K15580]
OTR81_08770: peptide ABC transporter substrate-binding protein [K15580]
OTR81_15275: peptide ABC transporter substrate-binding protein [K15580]
OTR81_08775: ABC transporter permease [K15581]
OTR81_08780: ABC transporter permease [K15582]
OTR81_08785: ABC transporter ATP-binding protein [K15583]
OTR81_08790: ATP-binding cassette domain-containing protein [K10823]
OTR81_02995: M48 family metalloprotease [K02172]
OTR81_05950: M56 family metallopeptidase [K02172]
OTR81_02990: BlaI/MecI/CopY family transcriptional regulator [K02171]
OTR81_05945: BlaI/MecI/CopY family transcriptional regulator [K02171]
bla (OTR81_00830): class A beta-lactamase [K17836; EC 3.5.2.6]
OTR81_07380: serine hydrolase [K17836; EC 3.5.2.6]
OTR81_04530: ABC transporter ATP-binding protein [K18104; EC 7.6.2.2]
OTR81_14465: PBP1A family penicillin-binding protein [K05366; EC 2.4.99.28, 3.4.16.4]
OTR81_08520: PBP1A family penicillin-binding protein [K12555; EC 2.4.99.28, 3.4.16.4]

[Modules complete in this genome]
beta-Lactam resistance, Bla system (M00627)
